Phytoene biosynthesis in Amycolatopsis umgeniensis

Class: Carotenoid biosynthesis. Proteins placed by automatic annotation (unreviewed entries).

Other members. Genes: HDA45_006718 (A0A841BCJ3)
